Organism: Candidate division TM6 bacterium GW2011 GWF2 28 16, genome GCA_001029715.1 (Other_Bacteria); 4 of 9 orthologous groups of one pathway present.

- SecA, Preprotein translocase subunit SecA (COG0653): US01_C0001G0592 (AKM81538.1, 1005 aa)
- SecE, Preprotein translocase subunit SecE (COG0690): US01_C0001G0869 (AKM81788.1, 60 aa)
- SecY, Preprotein translocase subunit SecY (COG0201): US01_C0001G0225 (AKM81184.1, 428 aa)
- YidC, Membrane protein insertase Oxa1/YidC/SpoIIIJ (COG0706): US01_C0001G0036 (AKM81000.1, 319 aa)
Not found in this genome: SecB (COG1952), SecG (COG1314), Srp (COG0541), FtsY (COG0552), Oxa1 (COG1422)

Pathway or system: Sec pathway.
